Organism: Natronorubrum tibetense GA33. Proteins placed by automatic annotation (unreviewed entries).

Sub-pathway: heme O from protoheme
Step 1 of 1: heme o synthase (EC 2.5.1.141). Genes: ctaB (C496_20890, L9VI73)
  heme b + (2E,6E)-farnesyl diphosphate + H2O = Fe(II)-heme o + diphosphate [RHEA:28070]

Pathway: heme O biosynthesis (porphyrin-containing compound metabolism) in Natronorubrum tibetense GA33.
